MapMan bin: Carbohydrate metabolism > starch metabolism > degradation
Species: Brassica rapa
Database: MapMan bin assignment (PLAZA 5.0)
Identifier: 3.2.3
Parent bin: Carbohydrate metabolism > starch metabolism
Child terms with annotated genes: Carbohydrate metabolism > starch metabolism > degradation > phosphorylation (6); Carbohydrate metabolism > starch metabolism > degradation > dephosphorylation (4); Carbohydrate metabolism > starch metabolism > degradation > hydrolysis and phosphorolysis (20); Carbohydrate metabolism > starch metabolism > degradation > sugar translocation (4); Carbohydrate metabolism > starch metabolism > degradation > maltose metabolism (2)

Carbohydrate metabolism > starch metabolism > degradation > phosphorylation (6):
BraA08t32800Z, BraA01t01516Z, BraA09t36226Z, BraA02t08895Z, BraA09t41826Z, BraA08t35295Z

Carbohydrate metabolism > starch metabolism > degradation > dephosphorylation (4):
BraA05t22621Z, BraA09t39985Z, BraA03t12421Z, BraA04t16415Z

Carbohydrate metabolism > starch metabolism > degradation > hydrolysis and phosphorolysis (20):
- BraA01t01946Z
- BraA01t02213Z
- BraA02t06019Z
- BraA02t08650Z
- BraA03t10226Z
- BraA03t10689Z
- BraA03t12043Z
- BraA03t13491Z
- BraA03t14120Z
- BraA05t20249Z
- BraA05t21187Z
- BraA06t26910Z
- BraA07t28594Z
- BraA07t31198Z
- BraA07t31699Z
- BraA08t33163Z
- BraA09t35716Z
- BraA09t36539Z
- BraA10t44154Z
- BraA10t45218Z

Carbohydrate metabolism > starch metabolism > degradation > sugar translocation (4):
BraA02t05387Z, BraA03t10086Z, BraA10t44246Z, BraA10t44357Z

Carbohydrate metabolism > starch metabolism > degradation > maltose metabolism (2):
- BraA05t19191Z
- BraA06t25136Z
